# Selenocompound metabolism - Idiomarina loihiensis GSL 199
KEGG pathway ili00450
Organism: Idiomarina loihiensis GSL 199 (Prokaryotes > Bacteria > other Gammaproteobacteria > Idiomarina)
Projected from a reference pathway through KEGG orthologs, so not all of it need apply to this organism.
Class: Metabolism > Metabolism of other amino acids

[Reactions]
  L-Selenocysteine => L-Alanine + Hydrogen selenide. L-Selenocysteine + Reduced acceptor <=> Hydrogen selenide + L-Alanine + Acceptor (R03599, EC 4.4.1.16). Catalysed by cysteine desulfurase / selenocysteine lyase: K734_00755.
  Se-Methyl-L-selenocysteine => Methaneselenol. Se-Methyl-L-selenocysteine + H2O <=> Pyruvate + Ammonia + Methaneselenol (R09366, EC 4.4.1.1). Catalysed by cystathionine gamma-lyase: K734_01100.
  L-Selenocysteine => L-Selenocystathionine. O-Phosphorylhomoserine + L-Selenocysteine <=> L-Selenocystathionine + Orthophosphate (R04944, EC 2.5.1.48). Catalysed by cystathionine gamma-synthase: K734_03000.
  L-Selenomethionine => Methaneselenol. L-Selenomethionine + H2O <=> Methaneselenol + Ammonia + 2-Oxobutanoate (R04770, EC 4.4.1.1, 4.4.1.11). Catalysed by cystathionine gamma-lyase: K734_01100; methionine-gamma-lyase: K734_03640.
  L-Selenomethionine => Selenomethionyl-tRNA(Met). ATP + L-Selenomethionine + tRNA(Met) <=> AMP + Diphosphate + Selenomethionyl-tRNA(Met) (R04773, EC 6.1.1.10). Catalysed by methionyl-tRNA synthetase: metG (K734_03565).
  L-Selenocysteine => L-Selenocystathionine. O-Succinyl-L-homoserine + L-Selenocysteine <=> L-Selenocystathionine + Succinate (R04946, EC 2.5.1.48). Catalysed by cystathionine gamma-synthase: K734_03000.
  Selenite => Hydrogen selenide. Hydrogen selenide + 3 NADP+ + 3 H2O <=> Selenite + 3 NADPH + 5 H+ (R03596, EC 1.8.1.9). Catalysed by thioredoxin reductase (NADPH): K734_03355.
  Methylselenic acid => Methaneselenol. 2 NADPH + 2 H+ + Methylselenic acid <=> 2 NADP+ + 2 H2O + Methaneselenol (R09372, EC 1.8.1.9). Catalysed by thioredoxin reductase (NADPH): K734_03355.
